A KEGG organism pathway
Organism: Spinacia oleracea (spinach) (Eukaryotes > Plants > Eudicots > Goosefoot family)
Projected from a reference pathway through KEGG orthologs, so not all of it need apply to this organism.
Only part of this genome's gene assignments is listed here.

Reactions
- 2-Oxo-3-hydroxy-4-phosphobutanoate <=> O-Phospho-4-hydroxy-L-threonine. O-Phospho-4-hydroxy-L-threonine + 2-Oxoglutarate <=> 2-Oxo-3-hydroxy-4-phosphobutanoate + L-Glutamate (R05085, EC 2.6.1.52). Catalysed by phosphoserine aminotransferase: PSA (110788367).
- Pyridoxine phosphate => Pyridoxal phosphate. Pyridoxine phosphate + Oxygen <=> Hydrogen peroxide + Pyridoxal phosphate (R00278, EC 1.4.3.5). Catalysed by pyridoxamine 5'-phosphate oxidase: 110786491; pyridoxal 5'-phosphate synthase / NAD(P)H-hydrate epimerase: 110802155.
- D-Ribose 5-phosphate + D-Glyceraldehyde 3-phosphate + L-Glutamine => Pyridoxal phosphate. D-Ribose 5-phosphate + D-Glyceraldehyde 3-phosphate + L-Glutamine <=> Pyridoxal phosphate + L-Glutamate + 3 H2O + Orthophosphate (R10089, EC 4.3.3.6). Catalysed by pyridoxal 5'-phosphate synthase pdxS subunit: 110786616, 110803010; pyridoxal 5'-phosphate synthase pdxT subunit: 110797904.
- O-Phospho-4-hydroxy-L-threonine => 4-Hydroxy-L-threonine. O-Phospho-4-hydroxy-L-threonine + H2O <=> 4-Hydroxy-L-threonine + Orthophosphate (R05086, EC 4.2.3.1). Catalysed by threonine synthase: 110776734.
- Pyridoxine <=> Pyridoxal. Pyridoxine + NADP+ <=> Pyridoxal + NADPH + H+ (R01708, EC 1.1.1.65). Catalysed by pyridoxine 4-dehydrogenase: 110797214.
- Pyridoxal => Pyridoxal phosphate. ATP + Pyridoxal <=> ADP + Pyridoxal phosphate (R00174, EC 2.7.1.35). Catalysed by pyridoxine kinase: 110797537.
- Pyridoxal phosphate => Pyridoxal. Pyridoxal phosphate + H2O <=> Pyridoxal + Orthophosphate (R00173, EC 3.1.3.74). Catalysed by pyridoxal phosphate phosphatase PHOSPHO2: 110778547, 110794636, 110795529, 110795593, 110798066, 110798072.
- Pyridoxine <=> Pyridoxal. Pyridoxine + Oxygen <=> Pyridoxal + Hydrogen peroxide (R01711, EC 1.4.3.5). Catalysed by pyridoxamine 5'-phosphate oxidase: 110786491; pyridoxal 5'-phosphate synthase / NAD(P)H-hydrate epimerase: 110802155.
- Pyridoxine => Pyridoxine phosphate. ATP + Pyridoxine <=> ADP + Pyridoxine phosphate (R01909, EC 2.7.1.35). Catalysed by pyridoxine kinase: 110797537.
- Pyridoxine phosphate => Pyridoxine. Pyridoxine + Orthophosphate <=> Pyridoxine phosphate + H2O (R01911, EC 3.1.3.74). Catalysed by pyridoxal phosphate phosphatase PHOSPHO2: 110778547, 110794636, 110795529, 110795593, 110798066, 110798072.
- Pyridoxamine phosphate => Pyridoxal phosphate. Pyridoxamine phosphate + H2O + Oxygen <=> Pyridoxal phosphate + Ammonia + Hydrogen peroxide (R00277, EC 1.4.3.5). Catalysed by pyridoxamine 5'-phosphate oxidase: 110786491; pyridoxal 5'-phosphate synthase / NAD(P)H-hydrate epimerase: 110802155.
- Pyridoxamine <=> Pyridoxal. Pyridoxamine + H2O + Oxygen <=> Pyridoxal + Ammonia + Hydrogen peroxide (R01710, EC 1.4.3.5). Catalysed by pyridoxamine 5'-phosphate oxidase: 110786491; pyridoxal 5'-phosphate synthase / NAD(P)H-hydrate epimerase: 110802155.
- Pyridoxamine => Pyridoxamine phosphate. ATP + Pyridoxamine <=> ADP + Pyridoxamine phosphate (R02493, EC 2.7.1.35). Catalysed by pyridoxine kinase: 110797537.
- Pyridoxamine phosphate => Pyridoxamine. Pyridoxamine + Orthophosphate <=> Pyridoxamine phosphate + H2O (R02494, EC 3.1.3.74). Catalysed by pyridoxal phosphate phosphatase PHOSPHO2: 110778547, 110794636, 110795529, 110795593, 110798066, 110798072.

Name of this pathway: Vitamin B6 metabolism - Spinacia oleracea (spinach)
KEGG pathway soe00750
Class: Metabolism > Metabolism of cofactors and vitamins

Modules complete in this genome
- Pyridoxal phosphate biosynthesis, R5P + glyceraldehyde-3P + glutamine => pyridoxal-P (M00916)
